Folate biosynthesis - Leopardus geoffroyi (Geoffroy's cat)
KEGG pathway lgf00790
Organism: Leopardus geoffroyi (Geoffroy's cat) (Eukaryotes > Animals > Mammals > Carnivora)
Derived from the reference map by orthology, which does not show that the pathway is active here.
Class: Metabolism > Metabolism of cofactors and vitamins

Tetrahydrobiopterin biosynthesis, GTP => BH4 (module M00842, complete in this genome):
1) GTP => Formamidopyrimidine nucleoside triphosphate. GTP + H2O <=> Formamidopyrimidine nucleoside triphosphate (R00428, EC 3.5.4.16). Catalysed by GTP cyclohydrolase IA: GCH1 (123583868).
2) Formamidopyrimidine nucleoside triphosphate => 2,5-Diaminopyrimidine nucleoside triphosphate. Formamidopyrimidine nucleoside triphosphate + H2O <=> 2,5-Diaminopyrimidine nucleoside triphosphate + Formate (R05046, EC 3.5.4.16). Catalysed by GTP cyclohydrolase IA: GCH1.
3) 2,5-Diaminopyrimidine nucleoside triphosphate <=> 2,5-Diamino-6-(5'-triphosphoryl-3',4'-trihydroxy-2'-oxopentyl)-amino-4-oxopyrimidine (R05048, EC 3.5.4.16). Catalysed by GTP cyclohydrolase IA: GCH1.
4) 2,5-Diamino-6-(5'-triphosphoryl-3',4'-trihydroxy-2'-oxopentyl)-amino-4-oxopyrimidine => 7,8-Dihydroneopterin 3'-triphosphate. 7,8-Dihydroneopterin 3'-triphosphate + H2O <=> 2,5-Diamino-6-(5'-triphosphoryl-3',4'-trihydroxy-2'-oxopentyl)-amino-4-oxopyrimidine (R04639, EC 3.5.4.16). Catalysed by GTP cyclohydrolase IA: GCH1.
5) 7,8-Dihydroneopterin 3'-triphosphate => 6-Pyruvoyltetrahydropterin. 7,8-Dihydroneopterin 3'-triphosphate <=> 6-Pyruvoyltetrahydropterin + Triphosphate (R04286, EC 4.2.3.12). Catalysed by 6-pyruvoyltetrahydropterin/6-carboxytetrahydropterin synthase: PTS (123600665).
6) 6-Pyruvoyltetrahydropterin => Tetrahydrobiopterin. Tetrahydrobiopterin + 2 NADP+ <=> 6-Pyruvoyltetrahydropterin + 2 NADPH + 2 H+ (R08208, EC 1.1.1.153). Catalysed by sepiapterin reductase: SPR (123580951).

Molybdenum cofactor biosynthesis, GTP => molybdenum cofactor (module M00880, complete in this genome):
1) GTP => (8S)-3',8-Cyclo-7,8-dihydroguanosine 5'-triphosphate. GTP + S-Adenosyl-L-methionine + Reduced acceptor <=> (8S)-3',8-Cyclo-7,8-dihydroguanosine 5'-triphosphate + 5'-Deoxyadenosine + L-Methionine + Acceptor (R09394, EC 4.1.99.22). Catalysed by GTP 3',8-cyclase / cyclic pyranopterin monophosphate synthase: MOCS1 (123608332).
2) (8S)-3',8-Cyclo-7,8-dihydroguanosine 5'-triphosphate => Precursor Z. (8S)-3',8-Cyclo-7,8-dihydroguanosine 5'-triphosphate + H2O <=> Precursor Z + Diphosphate (R11372, EC 4.6.1.17). Catalysed by GTP 3',8-cyclase / cyclic pyranopterin monophosphate synthase: MOCS1.
3) Precursor Z => Molybdopterin. Precursor Z + 2 Thiocarboxy-[sulfur-carrier protein] <=> Molybdopterin + 2 Sulfur-carrier protein (R09395, EC 2.8.1.12). Catalysed by molybdopterin synthase catalytic subunit: MOCS2 (123576847).
4) Molybdopterin => Adenylated molybdopterin. ATP + Molybdopterin <=> Diphosphate + Adenylated molybdopterin (R09726, EC 2.7.7.75). Catalysed by gephyrin: GPHN (123584012).
5) Adenylated molybdopterin => Molybdoenzyme molybdenum cofactor. Adenylated molybdopterin + Molybdate <=> Molybdoenzyme molybdenum cofactor + AMP + H2O (R09735, EC 2.10.1.1). Catalysed by gephyrin: GPHN.

Tetrahydrofolate biosynthesis, GTP => THF (module M00126, partly present):
1) GTP => Formamidopyrimidine nucleoside triphosphate. Reaction R00428 (GCH1), as in step 1 of module M00842.
2) Formamidopyrimidine nucleoside triphosphate => 2,5-Diaminopyrimidine nucleoside triphosphate. Reaction R05046 (GCH1), as in step 2 of module M00842.
3) 2,5-Diaminopyrimidine nucleoside triphosphate => 2,5-Diamino-6-(5'-triphosphoryl-3',4'-trihydroxy-2'-oxopentyl)-amino-4-oxopyrimidine. Reaction R05048 (GCH1), as in step 3 of module M00842.
4) 2,5-Diamino-6-(5'-triphosphoryl-3',4'-trihydroxy-2'-oxopentyl)-amino-4-oxopyrimidine => 7,8-Dihydroneopterin 3'-triphosphate. Reaction R04639 (GCH1), as in step 4 of module M00842.
5) 7,8-Dihydroneopterin 3'-triphosphate => Dihydroneopterin phosphate. Reaction R04638. No gene is listed for this step.
6) Dihydroneopterin phosphate => 7,8-Dihydroneopterin. Reaction R04621. No gene is listed for this step.
Alternative to steps 5-6: 7,8-Dihydroneopterin 3'-triphosphate => 7,8-Dihydroneopterin. 7,8-Dihydroneopterin 3'-triphosphate + 3 H2O <=> 7,8-Dihydroneopterin + 3 Orthophosphate (R04620, EC 3.1.3.1). Catalysed by alkaline phosphatase: ALPL (123597338), ALPI (123599630).
7) 7,8-Dihydroneopterin => 6-(Hydroxymethyl)-7,8-dihydropterin. Reaction R03504. No gene is listed for this step.
8) 6-(Hydroxymethyl)-7,8-dihydropterin => 6-Hydroxymethyl-7,8-dihydropterin diphosphate. Reaction R03503. No gene is listed for this step.
9) From the product of step 7: 6-(Hydroxymethyl)-7,8-dihydropterin => Dihydropteroate. Reaction R03066. No gene is listed for this step.
10) From the product of step 8: 6-Hydroxymethyl-7,8-dihydropterin diphosphate => Dihydropteroate. Reaction R03067. No gene is listed for this step.
11) Dihydropteroate => Dihydrofolate. ATP + Dihydropteroate + L-Glutamate <=> ADP + Orthophosphate + Dihydrofolate (R02237, EC 6.3.2.17). Catalysed by folylpolyglutamate synthase: FPGS (123592885).
12) Dihydrofolate <=> Tetrahydrofolate. Tetrahydrofolate + NAD+ <=> Dihydrofolate + NADH + H+ (R00936, EC 1.5.1.3). Catalysed by dihydrofolate reductase: DHFR (123607541), 123608527. Alternatively: Tetrahydrofolate + NADP+ <=> Dihydrofolate + NADPH + H+ (R00939, EC 1.5.1.3). Catalysed by dihydrofolate reductase: DHFR, 123608527.

Further reactions:
7,8-Dihydroneopterin 3'-triphosphate => 6-Carboxy-5,6,7,8-tetrahydropterin. 7,8-Dihydroneopterin 3'-triphosphate + H2O <=> 6-Carboxy-5,6,7,8-tetrahydropterin + Acetaldehyde + Triphosphate (R09959, EC 4.1.2.50). Catalysed by 6-pyruvoyltetrahydropterin/6-carboxytetrahydropterin synthase: PTS.
Dihydrofolate <=> Folate. Dihydrofolate + NAD+ <=> Folate + NADH + H+ (R02235, EC 1.5.1.3). Catalysed by dihydrofolate reductase: DHFR, 123608527.
Folate => Tetrahydrofolate. Tetrahydrofolate + 2 NAD+ <=> Folate + 2 NADH + 2 H+ (R00937, EC 1.5.1.3). Catalysed by dihydrofolate reductase: DHFR, 123608527.
Tetrahydrofolate <=> THF-L-glutamate. ATP + Tetrahydrofolate + L-Glutamate <=> ADP + Orthophosphate + THF-L-glutamate (R00942, EC 6.3.2.17). Catalysed by folylpolyglutamate synthase: FPGS.
Folate => Tetrahydrofolate. Tetrahydrofolate + 2 NADP+ <=> Folate + 2 NADPH + 2 H+ (R00940, EC 1.5.1.3). Catalysed by dihydrofolate reductase: DHFR, 123608527.
Dihydrofolate <=> Folate. Dihydrofolate + NADP+ <=> Folate + NADPH + H+ (R02236, EC 1.5.1.3). Catalysed by dihydrofolate reductase: DHFR, 123608527.
6-Pyruvoyltetrahydropterin => 6-Lactoyl-5,6,7,8-tetrahydropterin. 6-Lactoyl-5,6,7,8-tetrahydropterin + NADP+ <=> 6-Pyruvoyltetrahydropterin + NADPH + H+ (R04285, EC 1.1.1.21). Catalysed by aldehyde reductase: AKR1B1 (123606900).
6-Lactoyl-5,6,7,8-tetrahydropterin => Tetrahydrobiopterin. Tetrahydrobiopterin + NADP+ <=> 6-Lactoyl-5,6,7,8-tetrahydropterin + NADPH + H+ (R01813, EC 1.1.1.153). Catalysed by sepiapterin reductase: SPR.
Tetrahydrobiopterin => 4a-Hydroxytetrahydrobiopterin. L-Phenylalanine + Tetrahydrobiopterin + Oxygen <=> L-Tyrosine + 4a-Hydroxytetrahydrobiopterin (R07211, EC 1.14.16.1). Catalysed by phenylalanine-4-hydroxylase: PAH (123590240).
4a-Hydroxytetrahydrobiopterin => Dihydrobiopterin. 4a-Hydroxytetrahydrobiopterin <=> Dihydrobiopterin + H2O (R04734, EC 4.2.1.96). Catalysed by 4a-hydroxytetrahydrobiopterin dehydratase: PCBD1 (123577372), 123577413, PCBD2 (123603919).
Dihydrobiopterin <=> Tetrahydrobiopterin. Dihydrobiopterin + NADH + H+ <=> Tetrahydrobiopterin + NAD+ (R01793, EC 1.5.1.34). Catalysed by dihydropteridine reductase: QDPR (123596137).
Tetrahydrobiopterin => 4a-Hydroxytetrahydrobiopterin. L-Tyrosine + Tetrahydrobiopterin + Oxygen <=> 3,4-Dihydroxy-L-phenylalanine + 4a-Hydroxytetrahydrobiopterin (R07212, EC 1.14.16.2). Catalysed by tyrosine 3-monooxygenase: TH (123602094).
Tetrahydrobiopterin => 4a-Hydroxytetrahydrobiopterin. L-Tryptophan + Tetrahydrobiopterin + Oxygen <=> 5-Hydroxy-L-tryptophan + 4a-Hydroxytetrahydrobiopterin (R07213, EC 1.14.16.4). Catalysed by tryptophan 5-monooxygenase: TPH2 (123590980), TPH1 (123601446).
Dihydrobiopterin <=> Tetrahydrobiopterin. Dihydrobiopterin + NADPH + H+ <=> Tetrahydrobiopterin + NADP+ (R01794, EC 1.5.1.34). Catalysed by dihydropteridine reductase: QDPR.
7,8-Dihydrobiopterin => Tetrahydrobiopterin. Tetrahydrobiopterin + NADP+ <=> 7,8-Dihydrobiopterin + NADPH + H+ (R11765, EC 1.5.1.3). Catalysed by dihydrofolate reductase: DHFR, 123608527.
Sepiapterin => 7,8-Dihydrobiopterin. 7,8-Dihydrobiopterin + NADP+ <=> Sepiapterin + NADPH + H+ (R02975, EC 1.1.1.153). Catalysed by sepiapterin reductase: SPR.
6-Pyruvoyltetrahydropterin => 6-(1'-Hydroxy-2'-oxopropyl)-tetrahydropterin. 6-(1'-Hydroxy-2'-oxopropyl)-tetrahydropterin + NADP+ <=> 6-Pyruvoyltetrahydropterin + NADPH + H+ (R11763, EC 1.1.1.153, 1.1.1.213). Catalysed by sepiapterin reductase: SPR; aldo-keto reductase family 1 member C3: 123591606.
6-(1'-Hydroxy-2'-oxopropyl)-tetrahydropterin => Tetrahydrobiopterin. Tetrahydrobiopterin + NADP+ <=> 6-(1'-Hydroxy-2'-oxopropyl)-tetrahydropterin + NADPH + H+ (R11764, EC 1.1.1.21). Catalysed by aldehyde reductase: AKR1B1.
Molybdoenzyme molybdenum cofactor => Thio-molybdenum cofactor. Molybdoenzyme molybdenum cofactor + L-Cysteine + Reduced acceptor + H+ <=> Thio-molybdenum cofactor + L-Alanine + H2O + Acceptor (R11583, EC 2.8.1.9). Catalysed by molybdenum cofactor sulfurtransferase: MOCOS (123587640).
THF-polyglutamate <=> THF-polyglutamate. ATP + THF-polyglutamate(n) + L-Glutamate <=> ADP + Orthophosphate + THF-polyglutamate(n+1) (R04241, EC 6.3.2.17). Catalysed by folylpolyglutamate synthase: FPGS.
THF-polyglutamate => Tetrahydrofolate. THF-polyglutamate + (n-1) H2O <=> Tetrahydrofolate + (n-1) L-Glutamate (R04242, EC 3.4.19.9). Catalysed by gamma-glutamyl hydrolase: GGH (123586186).

Modules complete in this genome:
Tetrahydrobiopterin biosynthesis, GTP => BH4 (M00842)
Molybdenum cofactor biosynthesis, GTP => molybdenum cofactor (M00880)
